oxt
Organism: Danio rerio
Protein name: Oxytocin-neurophysin 1 proprotein

Receptors in cell-cell communication lists:
- avpr1aa: listed by CellChatDB, ConnectomeDB2025; AVP signalling; secreted signaling; KEGG: mmu04080; inferred from the human pair; PMID 10519430, 10780976, 10866830, 12446593, 15084136, 1560825, 16158071, 8106369, 9264324, 9322919, 9334232, 9459574, 9864265, 9884074, 31664130
- avpr1ab: listed by CellChatDB, ConnectomeDB2025; AVP signalling; secreted signaling; KEGG: mmu04080; inferred from the human pair; PMID 10519430, 10780976, 12446593, 15084136, 16158071, 7929452, 9264324, 9322919, 9459574, 9864265, 9884074, 17283236
- avpr2ab: listed by CellChatDB, ConnectomeDB2025; AVP signalling; secreted signaling; KEGG: mmu04080; inferred from the human pair; PMID 10519430, 10780976, 11012895, 12446593, 15084136, 16158071, 7774575, 9264324, 9322919, 9459574, 9864265, 9884074
- avpr2aa: listed by CellChatDB; AVP signalling; secreted signaling; KEGG: mmu04080
- oxtr: listed by CellChatDB; OXT signalling; secreted signaling; KEGG: mmu04080
- oxtrb (Oxytocin receptor B): listed by ConnectomeDB2025; inferred from the human pair; PMID 12446593, 15084136, 16158071, 8955347, 10519430, 10698266, 12660315, 1313946, 7475979
- oxtrl: listed by CellChatDB; OXT signalling; secreted signaling; KEGG: mmu04080